LPS core biosynthesis in Burkholderia vietnamiensis G4

Class: Bacterial outer membrane biogenesis. Proteins placed by automatic annotation (unreviewed entries).

Member: lipid IVA 3-deoxy-D-manno-octulosonic acid transferase (EC 2.4.99.12). Genes: Bcep1808_0829 (A4JC38)
  lipid IVA (E. coli) + CMP-3-deoxy-beta-D-manno-octulosonate = alpha-Kdo-(2->6)-lipid IVA (E. coli) + CMP + H(+) [RHEA:28066]
